1926283.3 (emmamglass/ProbioticsAndWomensHealth): Glycine, serine and threonine metabolism
Organism: Lachnoclostridium edouardi
27 reactions and 43 genes.
The model file names no subsystems; reactions are grouped by the subsystem or pathway that their identifiers have in BiGG, VMH, KEGG or MetaCyc, so a group may be only a fragment of its pathway.
The model names genes by KEGG entries, such as csh:Closa_3653. These are probably homologs, not this organism's own genes.

reaction | equation | compartment | EC | gene rule | PMID
rxn31801_c: Phosphoglycerate Dehydrogenase | 3-Phosphoglycerate + NAD <-> 3-Phosphonooxypyruvate + NADH + H+ | cytosol | 1.1.1.95 | csh:Closa_3653 or chd:Calhy_0502 or dfl:DFE_1118 or ful:C4N20_09665 or bfd:NCTC4823_00835 | -
rxn20630_c: 3Php Transaminase | phosphoserine + 2-Oxoglutarate <-> L-Glutamate + 3-Phosphonooxypyruvate | cytosol | 2.6.1.52 | csh:Closa_3654 | -
rxn35212_c: Glycine Transaminase | Glyoxalate + L-Glutamate <-> 2-Oxoglutarate + Glycine | cytosol | 2.6.1.4, 2.6.1.44 | tfr:BR63_07000 | -
rxn04786_c: L-2,4-diaminobutyrate:2-oxoglutarate 4-aminotransferase | L-Glutamate + L-Aspartate4-semialdehyde <-> L-2,4-Diaminobutyrate + 2-Oxoglutarate | cytosol | 2.6.1.-, 2.6.1.76 | bma:BMAA1647 | -
rxn38130_c: 5,10-Methylenetetrahydrofolate:glycine hydroxymethyltransferase | L-Serine + Tetrahydrofolate <-> H2O + Glycine + 5-10-Methylenetetrahydrofolate | cytosol | 2.1.2.1 | fnc:HMPREF0946_01282 or cbol:CGC65_10720 | -
rxn33134_c: Serine--Glyoxylate Aminotransferase | Glyoxalate + L-Serine <-> Glycine + Hydroxypyruvate | cytosol | 2.6.1.45 | tfr:BR63_07000 | -
rxn38981_c: Rxn0-5234.M.Chlamyexp.L-Allo-Threonine | L-Allothreonine <-> Glycine + Acetaldehyde | cytosol | 4.1.2.48, 4.1.2.49, 4.1.2.5 | csh:Closa_0799 | -
rxn35214_c: Threonine Aldolase | L-Threonine <-> Glycine + Acetaldehyde | cytosol | 4.1.2.5 | csh:Closa_0799 | -
rxn33642_c: Serine--Pyruvate Aminotransferase | Pyruvate + L-Serine <-> L-Alanine + Hydroxypyruvate | cytosol | 2.6.1.51 | tfr:BR63_07000 | -
rxn27943_c: D-Glycerate Dehydrogenase | NAD + Glycerate <-> NADH + H+ + Hydroxypyruvate | cytosol | 1.1.1.26, 1.1.1.29, 1.1.1.81 | lacy:A4V08_24895 or bpro:PMF13cell1_00593 | -
rxn04788_c: Ectoine hydro-lyase | N-gamma-Acetyldiaminobutyrate <-> Ectoine + H2O | cytosol | 4.2.1.108 | msm:MSMEG_3899 | -
rxn16641_c: R09800 | Ectoine + H2O <-> (2S)-2-acetamido-4-aminobutanoate | cytosol | 3.5.4.44 | nou:Natoc_1848 or pig:EGT29_03410 or gst:HW35_17715 or vim:GWK91_12205 or hel:HELO_3665 or ssm:Spirs_0573 or rel:REMIM1_PE00247 | -
rxn27933_c: Homoserine Dehydrogenase | L-Homoserine + NAD <-> L-Aspartate4-semialdehyde + NADH + H+ | cytosol | 1.1.1.3 | bprs:CK3_18620 or lacy:A4V08_22320 | -
rxn27932_c: Homoserine Dehydrogenase | NADP + L-Homoserine <-> NADPH + H+ + L-Aspartate4-semialdehyde | cytosol | 1.1.1.3 | bprs:CK3_18620 or lacy:A4V08_22320 | -
rxn33374_c: Aspartate-Semialdehyde Dehydrogenase | 4-Phospho-L-aspartate + NADPH + H+ <-> NADP + Phosphate + L-Aspartate4-semialdehyde | cytosol | 1.2.1.11 | csh:Closa_1872 or kci:CKCE_0405 | -
rxn38153_c: ATP:L-homoserine O-phosphotransferase | ATP + L-Homoserine -> O-Phospho-L-homoserine + ADP + H+ | cytosol | 2.7.1.39 | hsw:Hsw_PA0101 | -
rxn31088_c: O-Phospho-L-homoserine phospho-lyase (adding water) | H2O + O-Phospho-L-homoserine -> Phosphate + L-Threonine | cytosol | 4.2.3.1, 4.2.99.2 | cbol:CGC65_27155 or tpaf:A3L08_04545 | -
rxn33043_c: L-Threonine:NAD+ oxidoreductase | L-Threonine + NAD <-> L-2-Amino-acetoacetate + NADH + H+ | cytosol | 1.1.1.103 | bse:Bsel_1818 | -
rxn30143_c: L-serine dehydratase | L-Threonine -> NH3 + 2-Oxobutyrate | cytosol | 4.3.1.19 | cbol:CGC65_15525 | -
rxn31075_c: SARCOX-RXN | Sarcosine + H2O + O2 -> Formaldehyde + H2O2 + Glycine | cytosol | 1.5.3.1 | pstg:E8M01_14250 or ctc:CTC_02435 | -
rxn30386_c: dihydrolipoylprotein:NAD+ oxidoreductase | Dihydrolipolprotein + NAD <-> Lipoylprotein + NADH + H+ | cytosol | 1.8.1.4 | csh:Closa_2861 | -
rxn30983_c: L-O-Phosphoserine phosphohydrolase | H2O + phosphoserine -> Phosphate + L-Serine | cytosol | 3.1.3.3 | dte:Dester_0258 or tnu:BD01_1138 | -
rxn33994_c: Tryptophan Synthase | L-Serine + Indoleglycerol phosphate <-> H2O + L-Tryptophan + Glyceraldehyde3-phosphate | cytosol | 4.2.1.20 | cbol:CGC65_30345 or dai:Desaci_0853 or dai:Desaci_0852 | -
rxn32961_c: L-Serine Ammonia-Lyase | L-Serine -> NH3 + Pyruvate | cytosol | 4.2.1.13, 4.3.1.17, 4.3.1.19 | cbol:CGC65_12150 or cbol:CGC65_12155 or cbol:CGC65_15525 | -
rxn33507_c: Cystathionine gamma-lyase | Cystathionine + H2O -> NH3 + L-Cysteine + 2-Oxobutyrate | cytosol | 4.4.1.1 | gms:SOIL9_56280 | -
rxn27724_c: Aspartate Kinase | ATP + L-Aspartate <-> ADP + 4-Phospho-L-aspartate | cytosol | 2.7.2.4 | lacy:A4V08_33905 | -
rxn32727_c: D-Serine Ammonia-Lyase | D-Serine -> NH3 + Pyruvate | cytosol | 4.3.1.18 | cbol:CGC65_19140 | -

Genes: cbol:CGC65_30345, dai:Desaci_0853, dai:Desaci_0852, csh:Closa_3653, chd:Calhy_0502, dfl:DFE_1118, ful:C4N20_09665, bfd:NCTC4823_00835, nou:Natoc_1848, pig:EGT29_03410, gst:HW35_17715, vim:GWK91_12205, hel:HELO_3665, ssm:Spirs_0573, rel:REMIM1_PE00247, msm:MSMEG_3899, bprs:CK3_18620, lacy:A4V08_22320, hsw:Hsw_PA0101, csh:Closa_1872, kci:CKCE_0405, csh:Closa_3654, cbol:CGC65_12150, cbol:CGC65_12155, cbol:CGC65_15525, fnc:HMPREF0946_01282, cbol:CGC65_10720, bse:Bsel_1818, pstg:E8M01_14250, ctc:CTC_02435, csh:Closa_2861, dte:Dester_0258, tnu:BD01_1138, gms:SOIL9_56280, lacy:A4V08_33905, tfr:BR63_07000, bma:BMAA1647, cbol:CGC65_27155, tpaf:A3L08_04545, lacy:A4V08_24895, bpro:PMF13cell1_00593, cbol:CGC65_19140, csh:Closa_0799